Spliceosome - Uloborus diversus
KEGG pathway udv03040
Organism: Uloborus diversus (Eukaryotes > Animals > other Arthropods > Chelicerates)
Derived from the reference map by orthology, which does not show that the pathway is active here.
Only part of this genome's gene assignments is listed here.
Class: Genetic Information Processing > Transcription

After transcription, eukaryotic mRNA precursors contain protein-coding exons and noncoding introns. In the following splicing, introns are excised and exons are joined by a macromolecular complex, the spliceosome. The standard spliceosome is made up of five small nuclear ribonucleoproteins (snRNPs), U1, U2, U4, U5, and U6 snRNPs, and several spliceosome-associated proteins (SAPs). Spliceosomes are not a simple stable complex, but a dynamic family of particles that assemble on the mRNA precursor and help fold it into a conformation that allows transesterification to proceed. Various spliceosome forms (e.g. A-, B- and C-complexes) have been identified.

Genes:
129223375: major heat shock 70 kDa protein Ba-like [K03283]
129230666: major heat shock 70 kDa protein Ba-like [K03283]
cyp33 (129216095): peptidyl-prolyl cis-trans isomerase E-like [K09564; EC 5.2.1.8]
129217241: peptidyl-prolyl cis-trans isomerase H-like [K09567; EC 5.2.1.8]
Prp19 (129221611): pre-mRNA-processing factor 19-like [K10599; EC 2.3.2.27]
snRNP-U1-70K (129219708): U1 small nuclear ribonucleoprotein 70kDa [K11093]
129229905: U1 small nuclear ribonucleoprotein C-like isoform X1 [K11095]
SmD2 (129222363): small nuclear ribonucleoprotein D2 [K11096]
SmE (129226567): small nuclear ribonucleoprotein E [K11097]
SmF (129231396): small nuclear ribonucleoprotein F [K11098]
129223963: U4/U6.U5 tri-snRNP-associated protein 1 [K11984]
129222402: U6 snRNA-associated Sm-like protein LSm2 [K12621]
LSm3 (129225107): U6 snRNA-associated Sm-like protein LSm3 [K12622]
129224002: U6 snRNA-associated Sm-like protein LSm4 [K12623]
129217039: U6 snRNA-associated Sm-like protein LSm5 [K12624]
129221237: U6 snRNA-associated Sm-like protein LSm6 [K12625]
LSm7 (129228149): U6 snRNA-associated Sm-like protein LSm7 [K12626]
129221180: U6 snRNA-associated Sm-like protein LSm8 [K12627]
U4-U6-60K (129217000): U4/U6 small nuclear ribonucleoprotein PRP4 [K12662]
Cypl (129227382): uncharacterized protein LOC129227382 [K12733; EC 5.2.1.8]
Prp5 (129217122): probable ATP-dependent RNA helicase DDX46 isoform X1 [K12811; EC 5.6.2.7]
Hel25E (129221861): spliceosome RNA helicase DDX39B-like [K12812; EC 5.6.2.7]
l(2)37Cb (129221562): pre-mRNA-splicing factor ATP-dependent RNA helicase DHX16-like [K12813; EC 5.6.2.6]
l(1)G0007 (129235312): pre-mRNA-splicing factor ATP-dependent RNA helicase PRP16-like [K12815; EC 5.6.2.6]
129220035: pre-mRNA-processing factor 17 [K12816]
Prp18 (129218083): pre-mRNA-splicing factor 18 [K12817]
129220114: uncharacterized protein LOC129220114 [K12818; EC 5.6.2.6]
129224860: uncharacterized protein LOC129224860 [K12818; EC 5.6.2.6]
pea (129226941): ATP-dependent RNA helicase DHX8-like [K12818; EC 5.6.2.6]
129230554: uncharacterized protein LOC129230554 [K12818; EC 5.6.2.6]
129232383: uncharacterized protein LOC129232383 isoform X1 [K12818; EC 5.6.2.6]
Dhx15 (129230723): putative pre-mRNA-splicing factor ATP-dependent RNA helicase PRP1 isoform X1 [K12820; EC 5.6.2.6]
Prp40 (129224179): pre-mRNA-processing factor 40 [K12821]
129231041: RNA-binding protein 25-like [K12822]
129224532: probable ATP-dependent RNA helicase DDX5 [K12823; EC 5.6.2.7]
129226500: uncharacterized protein LOC129226500 isoform X1 [K12823; EC 5.6.2.7]
Sf3a1 (129222867): splicing factor 3A subunit 1 [K12825]
Sf3a2 (129219459): splicing factor 3A subunit 2 [K12826]
noi (129227322): splicing factor 3A subunit 3 [K12827]
Sf3b1 (129229136): splicing factor 3B subunit 1 [K12828]
129223958: splicing factor 3B subunit 2 [K12829]
Sf3b3 (129217210): splicing factor 3B subunit 3 [K12830]
Spx (129229874): splicing factor 3B subunit 4 [K12831]
Sf3b6 (129229401): pre-mRNA branch site protein p14 [K12833]
Phf5a (129217289): PHD finger-like domain-containing protein 5A [K12834]
129225797: ATP-dependent RNA helicase DDX42-like [K12835; EC 5.6.2.7]
U2af38 (129222016): splicing factor U2AF 35 kDa subunit [K12836]
U2af50 (129225637): splicing factor U2AF 65 kDa subunit [K12837]
Spf30 (129217090): survival of motor neuron-related-splicing factor 30 [K12839]
Spf45 (129217513): splicing factor 45 [K12840]
129234139: U2-associated protein SR140 [K12842]
Prp3 (129222841): U4/U6 small nuclear ribonucleoprotein PRP3 [K12843]
hoip (129229837): U4/U6 small nuclear ribonucleoprotein SNU13 [K12845]
129227339: U4/U6.U5 tri-snRNP-associated protein 3 [K12846]
Usp39 (129217010): U4/U6.U5 tri-snRNP-associated protein 2 [K12847]
129225974: U4/U6.U5 tri-snRNP component SNU23 [K12848]
Prp38 (129227682): pre-mRNA-splicing factor 38A [K12849]
129228195: 116 kDa U5 small nuclear ribonucleoprotein component [K12852]
l(3)72Ab (129227223): U5 small nuclear ribonucleoprotein 200 kDa helicase-like [K12854; EC 5.6.2.6]
Prp6 (129216254): pre-mRNA-processing factor 6 [K12855]
Prp8 (129221571): pre-mRNA-processing factor 8 [K12856]
129222083: Prp8 binding protein [K12857]
129222800: probable ATP-dependent RNA helicase DDX23 [K12858; EC 5.6.2.7]
Cdc5 (129230576): cell division cycle 5-like protein [K12860]
BCAS2 (129225993): pre-mRNA-splicing factor SPF27-like [K12861]
Tango4 (129221307): pleiotropic regulator 1-like [K12862]
c12.1 (129222054): protein CWC15 [K12863]
129232582: beta-catenin-like protein 1 [K12864]
PQBP1 (129225659): polyglutamine-binding protein 1 [K12865]
fand (129226808): pre-mRNA-splicing factor SYF1 [K12867]
129229804: pre-mRNA-splicing factor SYF2 [K12868]
129220157: pre-mRNA-splicing factor ISY1 [K12870]
129221327: coiled-coil domain-containing protein 12 [K12871]
129223936: pre-mRNA-splicing factor RBM22/SLT11 [K12872]
129222494: intron-binding protein aquarius [K12874]
tsu (129229456): RNA-binding protein 8A [K12876]
mago (129224010): protein mago nashi [K12877]
Hpr1 (129222027): THO complex subunit 1 [K12878]
tho2 (129229625): THO complex subunit 2 [K12879]
tex (129216246): THO complex subunit 3 [K12880]
129217062: THO complex subunit 4-like [K12881]
Cbp80 (129221932): nuclear cap-binding protein subunit 1 [K12882]
129217576: nuclear cap-binding protein subunit 2 [K12883]
129219674: heterogeneous nuclear ribonucleoprotein K [K12886]
129217518: serine/arginine-rich splicing factor 2/8 [K12891]
129225255: serine-arginine protein 55-like isoform X1 [K12893]
129233144: transformer-2 protein [K12897]
129220514: serine/arginine-rich splicing factor 10 [K12900]
129228079: eukaryotic initiation factor 4A-III [K13025; EC 5.6.2.7]
129221386: splicing factor 1 [K13095]
129234108: pre-mRNA-splicing factor CWC26 [K13106]
129220948: RNA-binding motif protein, X-linked 2 [K13107]
thoc5 (129228043): THO complex subunit 5 [K13174]
thoc6 (129235329): THO complex subunit 6 [K13175]
129221193: THO complex subunit 7 [K13176]
129228776: U2 spliceosomal RNA [K14277]
129230801: U2 spliceosomal RNA [K14277]
129230827: U2 spliceosomal RNA [K14277]
129228811: U5 spliceosomal RNA [K14279]
129228816: U5 spliceosomal RNA [K14279]
129228818: U5 spliceosomal RNA [K14279]
129228820: U5 spliceosomal RNA [K14279]
129228822: U5 spliceosomal RNA [K14279]
129227073: U6 spliceosomal RNA [K14280]
129228606: protein CASC3 [K14323]
Cwc25 (129219835): pre-mRNA-splicing factor CWC25 [K28450]
129223980: splicing factor YJU2 [K28527]
